Sulfur metabolism - Chlorella variabilis
KEGG pathway cvr00920
Organism: Chlorella variabilis (Eukaryotes > Plants > Green algae > Trebouxiophyceae)
Projected from a reference pathway through KEGG orthologs, so not all of it need apply to this organism.
Class: Metabolism > Energy metabolism

Sulfur is an essential element for life and the metabolism of organic sulfur compounds plays an important role in the global sulfur cycle. Sulfur occurs in various oxidation states ranging from +6 in sulfate to -2 in sulfide (H2S). Sulfate reduction can occur in both an energy consuming assimilatory pathway and an energy producing dissimilatory pathway. The assimilatory pathway, which is found in a wide range of organisms, produces reduced sulfur compounds for the biosynthesis of S-containing amino acids and does not lead to direct excretion of sulfide. In the dissimilatory pathway, which is restricted to obligatory anaerobic bacterial and archaeal lineages, sulfate (or sulfur) is the terminal electron acceptor of the respiratory chain producing large quantities of inorganic sulfide. Both pathways start from the activation of sulfate by reaction with ATP to form adenylyl sulfate (APS). In the assimilatory pathway APS is converted to 3'-phosphoadenylyl sulfate (PAPS) and then reduced to sulfite, and sulfite is further reduced to sulfide by the assimilatory sulfite reductase. In the dissimilatory pathway APS is directly reduced to sulfite, and sulfite is further reduced to sulfide by the dissimilatory sulfite reductase. The capacity for oxidation of sulfur is quite widespread among bacteria and archaea, comprising phototrophs and chemolithoautotrophs. The SOX (sulfur-oxidation) system is a well-known sulfur oxidation pathway and is found in both photosynthetic and non-photosynthetic sulfur-oxidizing bacteria. Green sulfur bacteria and purple sulfur bacteria carry out anoxygenic photosynthesis with reduced sulfur compounds such as sulfide and elemental sulfur, as well as thiosulfate (in some species with the SOX system), as the electron donor for photoautotrophic growth. In some chemolithoautotrophic sulfur oxidizers (such as Thiobacillus denitrificans), it has been suggested that dissimilatory sulfur reduction enzymes operate in the reverse direction, forming a sulfur oxidation pathway from sulfite to APS and then to sulfate.

Cysteine biosynthesis, serine => cysteine (module M00021, complete in this genome):
Step 1: L-Serine => O-Acetyl-L-serine. L-Serine + Acetyl-CoA <=> O-Acetyl-L-serine + CoA (R00586, EC 2.3.1.30). Catalysed by serine O-acetyltransferase: CHLNCDRAFT_27053, CHLNCDRAFT_35524.
Step 2: O-Acetyl-L-serine + Hydrogen sulfide => L-Cysteine. O-Acetyl-L-serine + Hydrogen sulfide <=> L-Cysteine + Acetate (R00897, EC 2.5.1.47). Catalysed by cysteine synthase: CHLNCDRAFT_10178, CHLNCDRAFT_137718, CHLNCDRAFT_140033, CHLNCDRAFT_145435, CHLNCDRAFT_27694, CHLNCDRAFT_57054.

Assimilatory sulfate reduction, sulfate => H2S (module M00176, partly present):
Step 1: Sulfate <=> Adenylyl sulfate. ATP + Sulfate <=> Diphosphate + Adenylyl sulfate (R00529, EC 2.7.7.4). Catalysed by sulfate adenylyltransferase: CHLNCDRAFT_143915, CHLNCDRAFT_145209.
Step 2: Adenylyl sulfate => 3'-Phosphoadenylyl sulfate. ATP + Adenylyl sulfate <=> ADP + 3'-Phosphoadenylyl sulfate (R00509, EC 2.7.1.25). Catalysed by adenylylsulfate kinase: CHLNCDRAFT_141154, CHLNCDRAFT_33366, CHLNCDRAFT_55206.
Step 3: 3'-Phosphoadenylyl sulfate => Sulfite. Reaction R02021. No gene is listed for this step.
Step 4: Sulfite <=> Hydrogen sulfide. Hydrogen sulfide + 3 NADP+ + 3 H2O <=> Sulfite + 3 NADPH + 3 H+ (R00858, EC 1.8.1.2). Catalysed by sulfite reductase (NADPH) flavoprotein alpha-component: CHLNCDRAFT_57386. Alternatively: Hydrogen sulfide + 6 Oxidized ferredoxin + 3 H2O <=> Sulfite + 6 Reduced ferredoxin + 6 H+ (R00859, EC 1.8.7.1). Catalysed by sulfite reductase (ferredoxin): CHLNCDRAFT_35907.

Further reactions:
* Adenylyl sulfate => Sulfite. AMP + Sulfite + Glutathione disulfide <=> Adenylyl sulfate + 2 Glutathione (R05717, EC 1.8.4.9). Catalysed by adenylyl-sulfate reductase (glutathione): CHLNCDRAFT_33215.
* Sulfate <=> Adenylyl sulfate. ADP + Sulfate <=> Orthophosphate + Adenylyl sulfate (R00530, EC 2.7.7.5). Catalysed by sulfate adenylyltransferase (ADP) / ATP adenylyltransferase: CHLNCDRAFT_138409.
* 3'-Phosphoadenylyl sulfate => Adenylyl sulfate. 3'-Phosphoadenylyl sulfate + H2O <=> Adenylyl sulfate + Orthophosphate (R00508, EC 3.1.3.7). Catalysed by 3'(2'), 5'-bisphosphate nucleotidase / inositol polyphosphate 1-phosphatase: CHLNCDRAFT_31694.
* Sulfite => Sulfate. Sulfite + Oxygen + H2O <=> Sulfate + Hydrogen peroxide (R00533, EC 1.8.3.1). Catalysed by sulfite oxidase: CHLNCDRAFT_30609.
* Methanethiol => Hydrogen sulfide. Methanethiol + Oxygen + H2O <=> Hydrogen sulfide + Formaldehyde + Hydrogen peroxide (R01851, EC 1.8.3.4). Catalysed by methanethiol oxidase: CHLNCDRAFT_140840, CHLNCDRAFT_19492.
* Thiosulfate => Sulfite. Thiosulfate + Cyanide ion <=> Sulfite + Thiocyanate (R01931, EC 2.8.1.1). Catalysed by thiosulfate/3-mercaptopyruvate sulfurtransferase: CHLNCDRAFT_141671, CHLNCDRAFT_37095.

Other genes on the map:
* CHLNCDRAFT_10401: hypothetical protein [K23163]
* cysT (ChvaP_p020): sulfate transport protein [K02046]
* CHLNCDRAFT_35424: hypothetical protein [K02047]
* CHLNCDRAFT_143202: hypothetical protein [K02045; EC 7.3.2.3]

Modules complete in this genome:
* Cysteine biosynthesis, serine => cysteine (M00021)
